# Protein biosynthesis > ribosome biogenesis > small ribosomal subunit (SSU) > SSU proteome > component RPS30

Organism: Populus trichocarpa
Source: MapMan bin assignment (PLAZA 5.0)

Genes assigned to this bin (3):
- LOC18105315 (40S ribosomal protein S30)
- LOC7457780 (40S ribosomal protein S30)
- LOC7484419 (40S ribosomal protein S30)

Identifier: 17.1.3.1.32
Parent bin: Protein biosynthesis > ribosome biogenesis > small ribosomal subunit (SSU) > SSU proteome
